Organism: Phocicoccus pinnipedialis. Proteins placed by automatic annotation (unreviewed entries).

Sub-pathway: D-glyceraldehyde 3-phosphate and beta-D-fructose 6-phosphate from D-ribose 5-phosphate and D-xylulose 5-phosphate (non-oxidative stage)
Step 2 of 3: transaldolase (EC 2.2.1.2). Genes: tal (JEOPIN946_00297, A0A6V7R3W2)
  D-sedoheptulose 7-phosphate + D-glyceraldehyde 3-phosphate = D-erythrose 4-phosphate + beta-D-fructose 6-phosphate [RHEA:17053]

Not placed at a step:
Member: transketolase (EC 2.2.1.1). Genes: tkt (JEOPIN946_01261, A0A6V7RGQ9)
  D-sedoheptulose 7-phosphate + D-glyceraldehyde 3-phosphate = aldehydo-D-ribose 5-phosphate + D-xylulose 5-phosphate [RHEA:10508]
Member: 1-deoxy-D-xylulose-5-phosphate synthase (EC 2.2.1.7). Genes: dxs (JEOPIN946_01115, A0A6V7RDM9)
  D-glyceraldehyde 3-phosphate + pyruvate + H(+) = 1-deoxy-D-xylulose 5-phosphate + CO2 [RHEA:12605]

Pathway: pentose phosphate pathway (carbohydrate degradation) in Phocicoccus pinnipedialis.
